Organism: Halorubrum vacuolatum. Proteins placed by automatic annotation (unreviewed entries).

Sub-pathway: dimethylallyl diphosphate from isopentenyl diphosphate
Step 1 of 1: isopentenyl-diphosphate Delta-isomerase (EC 5.3.3.2). Genes: idi (SAMN06264855_10469, A0A238VTQ9)
  isopentenyl diphosphate = dimethylallyl diphosphate [RHEA:23284]

Pathway: dimethylallyl diphosphate biosynthesis (isoprenoid biosynthesis) in Halorubrum vacuolatum.
